Organism: Neotamlana nanhaiensis. Proteins placed by automatic annotation (unreviewed entries).

Sub-pathway: D-alanine from L-alanine
Step 1 of 1: alanine racemase (EC 5.1.1.1). Genes: PK35_04565 (A0A0D7W4H8)
  L-alanine = D-alanine [RHEA:20249]

Pathway: D-alanine biosynthesis (amino-acid biosynthesis) in Neotamlana nanhaiensis.
